Organism: Aurantiacibacter rhizosphaerae. Proteins placed by automatic annotation (unreviewed entries).

Member: phosphogluconate dehydratase (EC 4.2.1.12). Genes: edd (GRF63_04950, A0A844XA51)
  6-phospho-D-gluconate = 2-dehydro-3-deoxy-6-phospho-D-gluconate + H2O [RHEA:17277]

Pathway: Entner-Doudoroff pathway (carbohydrate metabolism) in Aurantiacibacter rhizosphaerae.
